MAPK signaling pathway - fly - Esox lucius (northern pike)
KEGG pathway els04013
Organism: Esox lucius (northern pike) (Eukaryotes > Animals > Fishes > other Teleostei)
The steps and any description are KEGG's general ones. This genome's genes are matched to them by orthology.
Class: Environmental Information Processing > Signal transduction

Interactions and regulation (reference wiring, genes placed by orthology):
- egfra/105027310 [EGFR] activates shc1.
- shc1 activates sos2/105026828 [SOS].
- sos2/105026828 [SOS] activates kras/zgc:55558.
- kras/zgc:55558 activates braf.
- braf binds ywhaz group (ywhaz, ywhaba, 105008384 [YWHAB_Q_Z], 105016074 [YWHAB_Q_Z], 105016475 [YWHAB_Q_Z], 105017807 [YWHAB_Q_Z], 114829438 [YWHAB_Q_Z]).
- braf phosphorylates map2k1.
- map2k1 phosphorylates mapk1/mapk3.
- mapk1/mapk3 inhibits cica/cicb, tle2a group (tle2a, tle2b, tle3b, tle1, tle3a, 105008031 [GRO]) and etv6/etv7 by phosphorylation.
- mapk1/mapk3 phosphorylates ets1/105020729 [ETS1].
- tle2a group represses expression of nr2e1.
- cica/cicb represses expression of nr2e1.
- rasa1a inhibits kras/zgc:55558.
- ptpn11a/ptpn11b activates grb2a/grb2b.
- grb2a/grb2b activates sos2/105026828 [SOS].
- spry2 inhibits grb2a/grb2b.
- spry2 activates rasa3.
- rasa3 inhibits kras/zgc:55558.
- ppp2cb group (ppp2cb, ppp2cab, 105025380 [PPP2C], 105026079 [PPP2C]) dephosphorylates ksr2 and braf.
- ksr2 binds ywhaz group.
- ipo7 activates mapk1/mapk3.
- xpo1b/xpo1a inhibits etv6/etv7.
- siah1 activates ube2d4 group (ube2d4, ube2d1b, ube2d2, 105010549 [UBE2D], 105010898 [UBE2D], 105015883 [UBE2D], 105029919 [UBE2D]).
- frk/105009089 [FRK] phosphorylates dok2.
- src/105016680 [SRC] phosphorylates dok2.
- tec phosphorylates dok2.
- rreb1a inhibits jun/june.
- jun/june induces expression of bmp4, pfn1 group (pfn1, pfn4, pfn2, pfn2a, 105025830 [PFN]) and dusp10.
- dusp10 inhibits mapk8b group (mapk8b, mapk8a, mapk10, 105024911 [JNK], 105025816 [JNK]) by dephosphorylation.
- mapk8b group phosphorylates jun/june.
- mapk8b group inhibits etv6/etv7 by phosphorylation.
- etv6/etv7 represses expression of bmp4, pfn1 group and dusp10.
- rac1b/rac1 activates tnika and map3k9.
- tnika phosphorylates map3k9 and map3k7/105015746 [MAP3K7].
- tnika binds traf6.
- traf6 binds map3k7/105015746 [MAP3K7].
- map3k7/105015746 [MAP3K7] phosphorylates map2k7 and map2k4a/map2k4b.
- map2k4a/map2k4b phosphorylates mapk8b group.
- map2k7 phosphorylates mapk8b group.
- map3k9 phosphorylates map2k7.
- ppm1bb/ppm1ba inhibits map3k9 and map3k7/105015746 [MAP3K7] by dephosphorylation.
- strn4 group (strn4, strn3, strn, 105010268 [STRN1_3_4]) binds mapk8b group, map2k7 and jun/june.
- cyldl group (cyldl, cyld2, cyld, cyld3) activates traf6.
- tab2 binds traf6 and map3k7/105015746 [MAP3K7].
- bmp4 activates bmpr1ba/bmpr1bb.
- bmpr1ba/bmpr1bb acts indirectly on mapk14b group (mapk14b, mapk13, mapk12a, mapk12b, mapk11, mapk14a, zgc:171775).
- mapk14b group phosphorylates atf2 and mef2aa.
- mapk14b group indirectly induces expression of tbx2b/tbx2a.
- atf2 induces expression of duox.
- mef2aa induces expression of sod2.

Genes:
- 105020729: C-ets-1 [K02678]
- ets1 (105023821): C-ets-1 [K02678]
- sos2 (105025539): son of sevenless homolog 2 [K03099]
- 105026828: son of sevenless [K03099]
- traf6 (105025313): TNF receptor-associated factor 6 isoform X1 [K03175; EC 2.3.2.27]
- etv6 (105020236): ETS translocation variant 6/7 [K03211]
- etv7 (105030756): ETS translocation variant 6/7 [K03211]
- rasa1a (105014649): ras GTPase-activating protein 1 isoform X2 [K04352]
- egfra (105019998): epidermal growth factor receptor [K04361; EC 2.7.10.1]
- 105027310: melanoma receptor tyrosine-protein kinase [K04361; EC 2.7.10.1]
- grb2a (105012273): growth factor receptor-bound protein 2 isoform X1 [K04364]
- grb2b (105013161): growth factor receptor-bound protein 2 [K04364]
- braf (105006078): serine/threonine-protein kinase B-raf isoform X1 [K04365; EC 2.7.11.1]
- map2k1 (105006978): dual specificity mitogen-activated protein kinase kinase 1 [K04368; EC 2.7.12.2]
- mapk1 (105006515): mitogen-activated protein kinase 1 [K04371; EC 2.7.11.24]
- mapk3 (105012809): mitogen-activated protein kinase 1 [K04371; EC 2.7.11.24]
- ppp2cb (105021738): serine/threonine-protein phosphatase 2A catalytic subunit beta isoform isoform X1 [K04382; EC 3.1.3.16]
- 105025380: serine/threonine-protein phosphatase 2A catalytic subunit beta isoform [K04382; EC 3.1.3.16]
- 105026079: serine/threonine-protein phosphatase 2A catalytic subunit alpha isoform [K04382; EC 3.1.3.16]
- ppp2cab (105026695): serine/threonine-protein phosphatase 2A catalytic subunit alpha isoform [K04382; EC 3.1.3.16]
- rac1b (105026138): ras-related C3 botulinum toxin substrate 1 isoform X1 [K04392]
- rac1 (105031492): ras-related C3 botulinum toxin substrate 1 [K04392]
- tab2 (105017897): TGF-beta-activated kinase 1 and MAP3K7-binding protein 2 isoform X1 [K04404]
- map3k9 (105015920): mitogen-activated protein kinase kinase kinase 9 [K04417; EC 2.7.11.25]
- map3k5 (105017906): mitogen-activated protein kinase kinase kinase 5 isoform X1 [K04426; EC 2.7.11.25]
- si:ch211-1i11.3 (105019305): mitogen-activated protein kinase kinase kinase 5 isoform X1 [K04426; EC 2.7.11.25]
- 105015746: mitogen-activated protein kinase kinase kinase 7 [K04427; EC 2.7.11.25]
- map3k7 (105017873): mitogen-activated protein kinase kinase kinase 7 isoform X1 [K04427; EC 2.7.11.25]
- map3k4 (105008100): mitogen-activated protein kinase kinase kinase 4 isoform X3 [K04428; EC 2.7.11.25]
- map2k4a (105022938): dual specificity mitogen-activated protein kinase kinase 4 isoform X2 [K04430; EC 2.7.12.2]
- map2k4b (105023011): dual specificity mitogen-activated protein kinase kinase 4 isoform X1 [K04430; EC 2.7.12.2]
- map2k7 (105021508): dual specificity mitogen-activated protein kinase kinase 7 isoform X1 [K04431; EC 2.7.12.2]
- mapk8b (105006595): mitogen-activated protein kinase 8 isoform X1 [K04440; EC 2.7.11.24]
- 105024911: mitogen-activated protein kinase 9-like isoform X1 [K04440; EC 2.7.11.24]
- 105025816: mitogen-activated protein kinase 9 isoform X1 [K04440; EC 2.7.11.24]
- mapk8a (105027233): mitogen-activated protein kinase 8 isoform X2 [K04440; EC 2.7.11.24]
- mapk10 (105031053): mitogen-activated protein kinase 10 isoform X1 [K04440; EC 2.7.11.24]
- mapk14b (105007426): mitogen-activated protein kinase 14A isoform X1 [K04441; EC 2.7.11.24]
- mapk13 (105013860): mitogen-activated protein kinase 13 [K04441; EC 2.7.11.24]
- mapk12a (105018147): mitogen-activated protein kinase 12 isoform X1 [K04441; EC 2.7.11.24]
- mapk12b (105020225): mitogen-activated protein kinase 12 [K04441; EC 2.7.11.24]
- mapk11 (105020226): mitogen-activated protein kinase 11 [K04441; EC 2.7.11.24]
- zgc:171775 (105023872): mitogen-activated protein kinase 12 [K04441; EC 2.7.11.24]
- mapk14a (105023895): mitogen-activated protein kinase 14A isoform X1 [K04441; EC 2.7.11.24]
- jun (105011734): transcription factor AP-1 [K04448]
- june (105020506): transcription factor AP-1 [K04448]
- jun (105022094): transcription factor AP-1 [K04448]
- atf2 (105016218): cyclic AMP-dependent transcription factor ATF-2 [K04450]
- ppm1bb (105006041): protein phosphatase 1B isoform X1 [K04461; EC 3.1.3.16]
- ppm1ba (105021243): protein phosphatase 1B isoform X1 [K04461; EC 3.1.3.16]
- 105008031: transducin-like enhancer protein 4 isoform X1 [K04497]
- tle2a (105011591): transducin-like enhancer protein 1 isoform X1 [K04497]
- tle2b (105011592): transducin-like enhancer protein 4 isoform X1 [K04497]
- tle3b (105013659): transducin-like enhancer protein 3-B isoform X1 [K04497]
- tle1 (105014600): transducin-like enhancer protein 1 isoform X1 [K04497]
- tle3a (105031044): transducin-like enhancer protein 3-A isoform X1 [K04497]
- siah1 (105008390): E3 ubiquitin-protein ligase SIAH1 isoform X1 [K04506; EC 2.3.2.27]
- sod2 (105029015): superoxide dismutase [Mn], mitochondrial [K04564; EC 1.15.1.1]
- bmp4 (105015523): bone morphogenetic protein 4 [K04662]
- src (105013575): proto-oncogene tyrosine-protein kinase Src isoform X1 [K05704; EC 2.7.10.2]
- 105016680: proto-oncogene tyrosine-protein kinase Src isoform X1 [K05704; EC 2.7.10.2]
- pfn1 (105006401): profilin-1 [K05759]
- pfn4 (105015428): profilin-4 isoform X1 [K05759]
- pfn2 (105025353): profilin-2 [K05759]
- 105025830: profilin-3 [K05759]
- pfn2a (105028925): profilin-2-like isoform X1 [K05759]
- shc1 (105024470): SHC-transforming protein 1 isoform X2 [K06279]
- 105010549: ubiquitin-conjugating enzyme E2 D [K06689; EC 2.3.2.23]
- 105010898: ubiquitin-conjugating enzyme E2 D [K06689; EC 2.3.2.23]
- ube2d4 (105014240): ubiquitin-conjugating enzyme E2 D [K06689; EC 2.3.2.23]
- 105015883: ubiquitin-conjugating enzyme E2 D [K06689; EC 2.3.2.23]
- ube2d1b (105026292): ubiquitin-conjugating enzyme E2 D1 [K06689; EC 2.3.2.23]
- ube2d2 (105026747): ubiquitin-conjugating enzyme E2 D2 [K06689; EC 2.3.2.23]
- 105029919: ubiquitin-conjugating enzyme E2 D [K06689; EC 2.3.2.23]
- ptpn11a (105007638): tyrosine-protein phosphatase non-receptor type 11 [K07293; EC 3.1.3.48]
- ptpn11b (105013921): tyrosine-protein phosphatase non-receptor type 11 isoform X1 [K07293; EC 3.1.3.48]
- tec (105031519): tyrosine-protein kinase Tec isoform X1 [K07364; EC 2.7.10.2]
- kras (105022136): GTPase KRas isoform X1 [K07827]
- zgc:55558 (105029053): GTPase HRas-like [K07827]
- nr2e1 (105017482): nuclear receptor subfamily 2 group E member 1 [K08545]
- cyldl (105011959): ubiquitin carboxyl-terminal hydrolase CYLD [K08601; EC 3.4.19.12]
- cyld2 (105017358): ubiquitin carboxyl-terminal hydrolase CYLD isoform X1 [K08601; EC 3.4.19.12]
- cyld (105028218): ubiquitin carboxyl-terminal hydrolase CYLD isoform X1 [K08601; EC 3.4.19.12]
- cyld3 (105030098): ubiquitin carboxyl-terminal hydrolase CYLD isoform X1 [K08601; EC 3.4.19.12]
- tnika (105019808): TRAF2 and NCK-interacting protein kinase isoform X1 [K08840; EC 2.7.11.1]
- 105009089: tyrosine-protein kinase FRK isoform X2 [K08892; EC 2.7.10.2]
- frk (105017882): tyrosine-protein kinase FRK [K08892; EC 2.7.10.2]
- mef2aa (105023476): MADS-box transcription enhancer factor 2A [K09260]
- tbx2b (105008976): T-box protein 2 [K10176]
- tbx2a (105010778): T-box protein 2 [K10176]
- rasa3 (105020110): Ras GTPase-activating protein 3 [K12380]
- duox (105018355): dual oxidase 1 [K13411; EC 1.6.3.1, 1.11.1.-]
- bmpr1ba (105014580): bone morphogenetic protein receptor type-1B isoform X1 [K13578; EC 2.7.11.30]
- bmpr1bb (105025159): bone morphogenetic protein receptor type-1B [K13578; EC 2.7.11.30]
- xpo1b (105008447): exportin-1 isoform X1 [K14290]
- xpo1a (105021538): exportin-1 [K14290]
- ywhaz (105006556): 14-3-3 protein beta/alpha-1 [K16197]
- 105008384: 14-3-3 protein beta/alpha-2 [K16197]
- 105016074: 14-3-3 protein zeta/delta [K16197]
- 105016475: 14-3-3 protein beta/alpha-A [K16197]
- 105017807: 14-3-3 protein zeta/delta-like [K16197]
- ywhaba (105029674): 14-3-3 protein beta/alpha-1 [K16197]
- 114829438: 14-3-3 protein zeta-like [K16197]
- spry2 (105022068): protein sprouty homolog 2 [K17383]
- 105010268: striatin isoform X1 [K17608]
- strn4 (105012218): striatin-4 [K17608]
- strn3 (105023601): striatin-3 [K17608]
- strn (105031440): striatin isoform X1 [K17608]
- ksr2 (105031279): kinase suppressor of Ras 2 isoform X5 [K18529; EC 2.7.11.1]
- rreb1a (105019566): ras-responsive element-binding protein 1 [K20210]
- dusp10 (105015321): dual specificity protein phosphatase 10 [K20216; EC 3.1.3.16, 3.1.3.48]
- ipo7 (105015255): importin-7 [K20223]
- cica (105029757): capicua transcriptional repressor [K20225]
- cicb (105029781): capicua transcriptional repressor [K20225]
- dok2 (105031468): docking protein 2 [K20234]
- samd10b (105013940): sterile alpha motif domain-containing protein 10/12 [K28209]
- 105017720: sterile alpha motif domain-containing protein 10/12 [K28209]
- samd10a (105022398): sterile alpha motif domain-containing protein 10/12 [K28209]
- samd12 (105027868): sterile alpha motif domain-containing protein 10/12 [K28209]
